Organism: Anser cygnoides. Proteins placed by automatic annotation (unreviewed entries).

Sub-pathway: phosphatidylglycerol from CDP-diacylglycerol
Step 1 of 2: CDP-diacylglycerol--glycerol-3-phosphate 1-phosphatidyltransferase (EC 2.7.8.5). Genes: ENSACDG00005014557.1 (A0A8B9IN94)
  a CDP-1,2-diacyl-sn-glycerol + sn-glycerol 3-phosphate = a 1,2-diacyl-sn-glycero-3-phospho-(1'-sn-glycero-3'-phosphate) + CMP + H(+) [RHEA:12593]

Pathway: phosphatidylglycerol biosynthesis (phospholipid metabolism) in Anser cygnoides.
